A KEGG organism pathway
Organism: Aeromicrobium erythreum (Prokaryotes > Bacteria > Actinomycetota > Aeromicrobium)
Derived from the reference map by orthology, which does not show that the pathway is active here.

Genes
- AERYTH_00240: hypothetical protein [K03767; EC 5.2.1.8]

Name of this pathway: Viral life cycle - HIV-1 - Aeromicrobium erythreum
KEGG pathway aer03250
Class: Genetic Information Processing > Information processing in viruses
